Galactose metabolism in Herbihabitans rhizosphaerae

Class: Carbohydrate metabolism. Proteins placed by automatic annotation (unreviewed entries).

Member: UDP-glucose--hexose-1-phosphate uridylyltransferase (EC 2.7.7.12). Genes: EV193_107130 (A0A4Q7KIT4)
  alpha-D-galactose 1-phosphate + UDP-alpha-D-glucose = alpha-D-glucose 1-phosphate + UDP-alpha-D-galactose [RHEA:13989]
Member: UDP-glucose 4-epimerase (EC 5.1.3.2). Genes: EV193_116117 (A0A4Q7KD19)
  UDP-alpha-D-glucose = UDP-alpha-D-galactose [RHEA:22168]
